S-adenosyl-L-methionine biosynthesis in Zophobihabitans entericus

Class: Amino-acid biosynthesis. Proteins placed by automatic annotation (unreviewed entries).

Sub-pathway: S-adenosyl-L-methionine from L-methionine
Step 1 of 1: methionine adenosyltransferase (EC 2.5.1.6). Genes: metK (IPMB12_04915, A0A6G9IA18)
  L-methionine + ATP + H2O = S-adenosyl-L-methionine + phosphate + diphosphate [RHEA:21080]
